Polyketide sugar unit biosynthesis - Curtobacterium sp. BH-2-1-1
KEGG pathway cub00523
Organism: Curtobacterium sp. BH-2-1-1 (Prokaryotes > Bacteria > Actinomycetota > Curtobacterium)
Projected from a reference pathway through KEGG orthologs, so not all of it need apply to this organism.
Class: Metabolism > Metabolism of terpenoids and polyketides

dTDP-L-Rha biosynthesis, Glc-1P => dTDP-L-Rha (module M00793, complete in this genome):
1) D-Glucose 1-phosphate => dTDP-glucose. dTTP + D-Glucose 1-phosphate <=> Diphosphate + dTDP-glucose (R02328, EC 2.7.7.24). Catalysed by glucose-1-phosphate thymidylyltransferase: BJK06_14525.
2) dTDP-glucose => dTDP-4-oxo-6-deoxy-D-glucose. dTDP-glucose <=> dTDP-4-oxo-6-deoxy-D-glucose + H2O (R06513, EC 4.2.1.46). Catalysed by dTDP-glucose 4,6-dehydratase: BJK06_14505.
3) dTDP-4-oxo-6-deoxy-D-glucose <=> dTDP-4-dehydro-beta-L-rhamnose (R06514, EC 5.1.3.13). Catalysed by dTDP-4-dehydrorhamnose 3,5-epimerase: BJK06_14520.
4) dTDP-4-dehydro-beta-L-rhamnose => dTDP-L-rhamnose. dTDP-L-rhamnose + NADP+ <=> dTDP-4-dehydro-beta-L-rhamnose + NADPH + H+ (R02777, EC 1.1.1.133). Catalysed by dTDP-4-dehydrorhamnose reductase: BJK06_14500.

Further reactions:
  dTDP-6-deoxy-beta-L-talose <=> dTDP-L-rhamnose (R10279, EC 5.1.3.25). Catalysed by dTDP-L-rhamnose 4-epimerase: BJK06_04965.

Modules complete in this genome:
  dTDP-L-Rha biosynthesis, Glc-1P => dTDP-L-Rha (M00793)
